Protein modification > methylation > arginine N-methyltransferase activities > type-I arginine N-methyltransferase (PRMT10)
Chenopodium quinoa, MapMan bin assignment (MapMan store resource 546)

Identifier: 18.10.2.1
Parent bin: Protein modification > methylation > arginine N-methyltransferase activities

Genes assigned to this bin (1):
- aur62033456-ra
